Pyruvate fermentation to lactate in Fusobacterium animalis 11_3_2

Class: Fermentation. Proteins placed by automatic annotation (unreviewed entries).

Sub-pathway: (S)-lactate from pyruvate
Step 1 of 1: L-lactate dehydrogenase (EC 1.1.1.27). Genes: ldh (HMPREF0401_00304, F7KXI3)
  (S)-lactate + NAD(+) = pyruvate + NADH + H(+) [RHEA:23444]
